D-Amino acid metabolism - Enterovibrio litoreus
KEGG pathway elit00470
Organism: Enterovibrio litoreus (Prokaryotes > Bacteria > other Gammaproteobacteria > Enterovibrio)
The steps and any description are KEGG's general ones. This genome's genes are matched to them by orthology.
Only part of this genome's gene assignments is listed here.
Class: Metabolism > Metabolism of other amino acids

[Reactions]
  L-Alanine <=> D-Alanine (R00401, EC 5.1.1.1). Catalysed by alanine racemase: alr (AB8599_01270).
  D-Glutamine => D-Glutamate. D-Glutamine + H2O <=> D-Glutamate + Ammonia (R01579, EC 3.5.1.2). Catalysed by glutaminase: glsA (AB8599_05155), glsB (AB8599_13370).
  D-Glutamate => UDP-N-acetylmuramoyl-L-alanyl-D-glutamate. ATP + UDP-N-acetylmuramoyl-L-alanine + D-Glutamate <=> ADP + Orthophosphate + UDP-N-acetylmuramoyl-L-alanyl-D-glutamate (R02783, EC 6.3.2.9). Catalysed by UDP-N-acetylmuramoylalanine--D-glutamate ligase: murD (AB8599_13735).
  D-Glutamate => N-Acetyl-D-glutamate. D-Glutamate + Acetyl-CoA <=> N-Acetyl-D-glutamate + CoA (R13096, EC 2.3.1.-). Catalysed by D-glutamate N-acetyltransferase: dgcN (AB8599_21055).
  L-Glutamate <=> D-Glutamate (R00260, EC 5.1.1.3). Catalysed by glutamate racemase: murI (AB8599_00610).
  LL-2,6-Diaminoheptanedioate <=> meso-2,6-Diaminoheptanedioate (R02735, EC 5.1.1.7). Catalysed by diaminopimelate epimerase: dapF (AB8599_00310).
